Aminoacyl-tRNA synthetases in Synechocystis PCC 6803

Genome GCF_000009725.1 (Cyanobacteriota); 23 of 26 orthologous groups present.

- AlaS, Alanyl-tRNA synthetase (COG0013; EC 6.1.1.7): SGL_RS11990 (WP_010873146.1, 877 aa)
  tRNA(Ala) + L-alanine + ATP = L-alanyl-tRNA(Ala) + AMP + diphosphate
- AsnS, Aspartyl/asparaginyl-tRNA synthetase (COG0017; EC 6.1.1.22): SGL_RS16775 (WP_010874068.1, 462 aa)
  tRNA(Asn) + L-asparagine + ATP = L-asparaginyl-tRNA(Asn) + AMP + diphosphate + H(+)
- ArgS, Arginyl-tRNA synthetase (COG0018; EC 6.1.1.19): SGL_RS16720 (WP_010874057.1, 584 aa)
  tRNA(Arg) + L-arginine + ATP = L-arginyl-tRNA(Arg) + AMP + diphosphate
- AspS, Aspartyl-tRNA synthetase (COG0173; EC 6.1.1.12): SGL_RS08775 (WP_010872537.1, 599 aa)
  tRNA(Asp) + L-aspartate + ATP = L-aspartyl-tRNA(Asp) + AMP + diphosphate
- CysS, Cysteinyl-tRNA synthetase (COG0215; EC 6.1.1.16): SGL_RS11450 (WP_010873045.1, 483 aa)
  tRNA(Cys) + L-cysteine + ATP = L-cysteinyl-tRNA(Cys) + AMP + diphosphate
- GatA, Asp-tRNAAsn/Glu-tRNAGln amidotransferase A subunit or related amidase (COG0154; EC 6.3.5.7): SGL_RS07160 (WP_010872228.1, 483 aa), SGL_RS15160 (WP_010873752.1, 506 aa)
  L-glutamyl-tRNA(Gln) + L-glutamine + ATP + H2O = L-glutaminyl-tRNA(Gln) + L-glutamate + ADP + phosphate + H(+)
- GatB, Asp-tRNAAsn/Glu-tRNAGln amidotransferase B subunit (COG0064): SGL_RS10865 (WP_014407113.1, 495 aa)
- GatC, Asp-tRNAAsn/Glu-tRNAGln amidotransferase C subunit (COG0721): SGL_RS16515 (WP_010874017.1, 104 aa)
- GlyS, Glycyl-tRNA synthetase beta subunit (COG0751; EC 6.1.1.14): SGL_RS13565 (WP_010873446.1, 722 aa)
  tRNA(Gly) + glycine + ATP = glycyl-tRNA(Gly) + AMP + diphosphate
- GlyQ, Glycyl-tRNA synthetase alpha subunit (COG0752; EC 6.1.1.14): SGL_RS14290 (WP_010873584.1, 299 aa)
  tRNA(Gly) + glycine + ATP = glycyl-tRNA(Gly) + AMP + diphosphate
- HisS, Histidyl-tRNA synthetase (COG0124; EC 6.1.1.21): SGL_RS13330 (WP_010873401.1, 447 aa)
  tRNA(His) + L-histidine + ATP = L-histidyl-tRNA(His) + AMP + diphosphate + H(+)
- IleS, Isoleucyl-tRNA synthetase (COG0060; EC 6.1.1.5): SGL_RS06865 (WP_010872175.1, 988 aa)
  tRNA(Ile) + L-isoleucine + ATP = L-isoleucyl-tRNA(Ile) + AMP + diphosphate
- LeuS, Leucyl-tRNA synthetase (COG0495; EC 6.1.1.4): SGL_RS05615 (WP_010871931.1, 869 aa)
  tRNA(Leu) + L-leucine + ATP = L-leucyl-tRNA(Leu) + AMP + diphosphate
- LysU, Lysyl-tRNA synthetase (class II) (COG1190; EC 6.1.1.6): SGL_RS06545 (WP_010872113.1, 510 aa)
  tRNA(Lys) + L-lysine + ATP = L-lysyl-tRNA(Lys) + AMP + diphosphate
- MetG, Methionyl-tRNA synthetase (COG0143; EC 6.1.1.10): SGL_RS14365 (WP_010873598.1, 532 aa)
  tRNA(Met) + L-methionine + ATP = L-methionyl-tRNA(Met) + AMP + diphosphate
- PheS, Phenylalanyl-tRNA synthetase alpha subunit (COG0016; EC 6.1.1.20): SGL_RS14135 (WP_010873555.1, 331 aa)
  tRNA(Phe) + L-phenylalanine + ATP = L-phenylalanyl-tRNA(Phe) + AMP + diphosphate + H(+)
- PheT, Phenylalanyl-tRNA synthetase beta subunit (COG0072; EC 6.1.1.20): SGL_RS11275 (WP_010873010.1, 810 aa)
  tRNA(Phe) + L-phenylalanine + ATP = L-phenylalanyl-tRNA(Phe) + AMP + diphosphate + H(+)
- ProS, Prolyl-tRNA synthetase (COG0442; EC 6.1.1.15): SGL_RS09270 (WP_010872633.1, 603 aa)
  tRNA(Pro) + L-proline + ATP = L-prolyl-tRNA(Pro) + AMP + diphosphate
- SerS, Seryl-tRNA synthetase (COG0172; EC 6.1.1.11): SGL_RS05225 (WP_010871856.1, 430 aa)
  (1) tRNA(Ser) + L-serine + ATP = L-seryl-tRNA(Ser) + AMP + diphosphate + H(+). (2) tRNA(Sec) + L-serine + ATP = L-seryl-tRNA(Sec) + AMP + diphosphate + H(+)
- TrpS, Tryptophanyl-tRNA synthetase (COG0180; EC 6.1.1.2): SGL_RS07690 (WP_010872330.1, 337 aa)
  tRNA(Trp) + L-tryptophan + ATP = L-tryptophyl-tRNA(Trp) + AMP + diphosphate + H(+)
- TyrS, Tyrosyl-tRNA synthetase (COG0162; EC 6.1.1.1): SGL_RS04920 (WP_010871796.1, 404 aa)
  tRNA(Tyr) + L-tyrosine + ATP = L-tyrosyl-tRNA(Tyr) + AMP + diphosphate + H(+)
- ThrS, Threonyl-tRNA synthetase (COG0441; EC 6.1.1.3): SGL_RS15335 (WP_010873787.1, 603 aa)
  tRNA(Thr) + L-threonine + ATP = L-threonyl-tRNA(Thr) + AMP + diphosphate + H(+)
- ValS, Valyl-tRNA synthetase (COG0525; EC 6.1.1.9): SGL_RS16980 (WP_010874104.1, 910 aa)
  tRNA(Val) + L-valine + ATP = L-valyl-tRNA(Val) + AMP + diphosphate
Not found in this genome: GRS1 (COG0423), LysS (COG1384), SepRS (COG2024)
